Proline degradation in Spirochaeta africana DSM 8902

Genome GCF_000242595.2 (Spirochaetota); 1 of 2 orthologous groups present.

- AdhE, Succinate-semialdehyde dehydrogenase (COG1012; EC 1.2.1.16): SPIAF_RS00655 (WP_014454236.1, 469 aa), SPIAF_RS00890 (WP_014454284.1, 451 aa), SPIAF_RS12145 (WP_014456464.1, 869 aa), SPIAF_RS12620 (WP_014456558.1, 464 aa)
  (1) succinate semialdehyde + NADP(+) + H2O = succinate + NADPH + 2 H(+). (2) succinate semialdehyde + NAD(+) + H2O = succinate + NADH + 2 H(+)
Not found in this genome: PutA (COG0506)
